Pathway: Degradation of flavonoids - Echinicola soli
KEGG pathway echi00946
Organism: Echinicola soli (Prokaryotes > Bacteria > Bacteroidota > Echinicola)
The steps and any description are KEGG's general ones. This genome's genes are matched to them by orthology.
Only part of this genome's gene assignments is listed here.
Class: Metabolism > Biosynthesis of other secondary metabolites

Flavonoids are polyphenolic compounds with the C6-C3-C6 skeleton structure. Natural flavonoids, including their O-glycoside and C-glycoside forms, are synthesized as plant secondary metabolites and thus ubiquitously found in foods of plant origin. Because of the potential health benefits of dietary flavonoids, there has been much interest in characterizing the involvement of gut microbiome and identifying key metabolites and their interactions. For example, equol metabolized from soy products is known to have estrogenic activity.

Reactions:
* Daidzin => Daidzein. Daidzin + H2O <=> Daidzein + beta-D-Glucose (R13051, EC 3.2.1.21). Catalysed by beta-glucosidase: FKX85_11435, bglX (FKX85_11880), FKX85_19280.
* Genistin => Genistein. Genistin + H2O <=> Genistein + beta-D-Glucose (R13052, EC 3.2.1.21). Catalysed by beta-glucosidase: FKX85_11435, bglX, FKX85_19280.
* Rutin => Isoquercitrin. Rutin + H2O <=> Isoquercitrin + beta-L-Rhamnose (R13063, EC 3.2.1.40). Catalysed by alpha-L-rhamnosidase: FKX85_05525, FKX85_05580, FKX85_08025, FKX85_12920, FKX85_18675, FKX85_20610.
* Isoquercitrin => Quercetin. Isoquercitrin + H2O <=> Quercetin + beta-D-Glucose (R13065, EC 3.2.1.21). Catalysed by beta-glucosidase: FKX85_11435, bglX, FKX85_19280.
* Naringin => Naringenin 7-O-beta-D-glucoside. Naringin + H2O <=> Naringenin 7-O-beta-D-glucoside + beta-L-Rhamnose (R13064, EC 3.2.1.40). Catalysed by alpha-L-rhamnosidase: FKX85_05525, FKX85_05580, FKX85_08025, FKX85_12920, FKX85_18675, FKX85_20610.
* Naringenin 7-O-beta-D-glucoside => Naringenin. Naringenin 7-O-beta-D-glucoside + H2O <=> Naringenin + beta-D-Glucose (R13081, EC 3.2.1.21). Catalysed by beta-glucosidase: FKX85_11435, bglX, FKX85_19280.
